Organism: Gloeocapsa PCC 7428, genome GCF_000317555.1 (Cyanobacteriota); 10 of 16 orthologous groups of one pathway present.

- RsmA, 16S rRNA A1518 and A1519 N6-dimethyltransferase RsmA/KsgA/DIM1 (COG0030; EC 2.1.1.182): GLO7428_RS11675 (WP_015188748.1, 273 aa)
- RsmB, 16S rRNA C967 or C1407 C5-methylase, RsmB/RsmF family (COG0144; EC 2.1.1.176): GLO7428_RS02065 (WP_015186894.1, 318 aa), GLO7428_RS05725 (WP_015187617.1, 446 aa)
- RsmD, 16S rRNA G966 N2-methylase RsmD (COG0742; EC 2.1.1.171): GLO7428_RS21110 (WP_015190615.1, 182 aa)
- RsmE, 16S rRNA U1498 N3-methylase RsmE (COG1385; EC 2.1.1.193): GLO7428_RS09790 (WP_015188405.1, 236 aa)
- RsmG, 16S rRNA G527 N7-methylase RsmG (COG0357; EC 2.1.1.170): GLO7428_RS23125 (WP_041919484.1, 225 aa)
- RmsH, 16S rRNA C1402 N4-methylase RsmH (COG0275; EC 2.1.1.199): GLO7428_RS05495 (WP_015187571.1, 298 aa)
- RsmI, 16S rRNA C1402 (ribose-2'-O) methylase RsmI (COG0313; EC 2.1.1.198): GLO7428_RS01535 (WP_015186795.1, 290 aa)
- RimM, 16S rRNA maturation factor RimM (COG0806): GLO7428_RS10680 (WP_015188561.1, 196 aa)
- RsuA, 16S rRNA U516 or 23S rRNA U2605 pseudouridylate synthase RsuA (COG1187; EC 5.4.99.19): GLO7428_RS06135 (WP_015187700.1, 257 aa), GLO7428_RS06925 (WP_015187850.1, 200 aa)
- YbeY, 16S rRNA maturation RNase YbeY (COG0319): GLO7428_RS01630 (WP_015186809.1, 179 aa)
Not found in this genome: RsmC (COG2813), IMP4 (COG2136), Nop10 (COG2260), Tsr3 (COG2042), GAR1 (COG3277), RlmE (COG0293)

Pathway or system: 16S rRNA modification.
